# Sulfur metabolism - Flavobacterium pectinovorum
KEGG pathway fpec00920
Organism: Flavobacterium pectinovorum (Prokaryotes > Bacteria > Bacteroidota > Flavobacterium)
The steps and any description are KEGG's general ones. This genome's genes are matched to them by orthology.
Class: Metabolism > Energy metabolism

[Assimilatory sulfate reduction, sulfate => H2S (module M00176, partly present)]
(1) Sulfate <=> Adenylyl sulfate. ATP + Sulfate <=> Diphosphate + Adenylyl sulfate (R00529, EC 2.7.7.4). Catalysed by sulfate adenylyltransferase subunit 1: Q1W71_19780; sulfate adenylyltransferase subunit 2: cysD (Q1W71_19775).
(2) Adenylyl sulfate => 3'-Phosphoadenylyl sulfate. ATP + Adenylyl sulfate <=> ADP + 3'-Phosphoadenylyl sulfate (R00509, EC 2.7.1.25). Catalysed by adenylylsulfate kinase: cysC (Q1W71_11230).
(3) 3'-Phosphoadenylyl sulfate => Sulfite. Thioredoxin + 3'-Phosphoadenylyl sulfate <=> Thioredoxin disulfide + Sulfite + Adenosine 3',5'-bisphosphate (R02021, EC 1.8.4.8). Catalysed by phosphoadenosine phosphosulfate reductase: Q1W71_19770.
(4) Sulfite <=> Hydrogen sulfide. Hydrogen sulfide + 3 NADP+ + 3 H2O <=> Sulfite + 3 NADPH + 3 H+ (R00858, EC 1.8.1.2). Catalysed by sulfite reductase (NADPH) flavoprotein alpha-component: Q1W71_03050.

[Further reactions]
L-Serine => O-Acetyl-L-serine. L-Serine + Acetyl-CoA <=> O-Acetyl-L-serine + CoA (R00586, EC 2.3.1.30). Catalysed by serine O-acetyltransferase: epsC (Q1W71_00585).
3'-Phosphoadenylyl sulfate => Adenylyl sulfate. 3'-Phosphoadenylyl sulfate + H2O <=> Adenylyl sulfate + Orthophosphate (R00508, EC 3.1.3.7). Catalysed by bifunctional oligoribonuclease and PAP phosphatase NrnA: Q1W71_24740.
O-Succinyl-L-homoserine + Hydrogen sulfide => Succinate + L-Homocysteine. O-Succinyl-L-homoserine + Hydrogen sulfide <=> L-Homocysteine + Succinate (R01288, EC 2.5.1.-). Catalysed by O-succinylhomoserine sulfhydrylase: Q1W71_19745.
Thiosulfate => Sulfite. Thiosulfate + Cyanide ion <=> Sulfite + Thiocyanate (R01931, EC 2.8.1.1). Catalysed by thiosulfate/3-mercaptopyruvate sulfurtransferase: Q1W71_01165.
